EMBL GEMs Microbulbifer agarilyticus GP101: NAD Metabolism
Organism: Microbulbifer agarilyticus GP101
4 reactions and 3 genes.
The model file names no subsystems; reactions are grouped by the subsystem or pathway that their identifiers have in BiGG, VMH, KEGG or MetaCyc, so a group may be only a fragment of its pathway.

1. Nicotinate-mononucleotide adenylyltransferase, EC 6.3.5.1
   ATP + Deamino-NAD+ + L-Glutamine + H2O → AMP + L-Glutamate + H+ + NAD+ + Diphosphate  (cytosol)
   Genes: WP_077406475.1

2. Nicotinamide ribonucleotide phosphohydrolase, EC 3.1.3.5
   H2O + NMN → Phosphate + N Ribosylnicotinamide C11H15N2O5  (cytosol)
   Genes: WP_077401725.1 or WP_077403592.1

3. Nucleotide phosphatase, EC 2.4.2.1
   H+ + Nicotinate + Alpha-D-Ribose 1-phosphate → Phosphate + Nicotinate D-ribonucleoside  (cytosol)

4. Nicotinate D-ribonucleotide synthase (ATP), EC 2.7.1.173
   ATP + Nicotinate D-ribonucleoside → ADP + H+ + Nicotinate D-ribonucleotide  (cytosol)
   Genes: WP_077401725.1 or WP_077403592.1